Myo-inositol degradation into D-glucuronate in Dinothrombium tinctorium

Class: Polyol metabolism. Proteins placed by automatic annotation (unreviewed entries).

Sub-pathway: D-glucuronate from myo-inositol
Step 1 of 1: inositol oxygenase (EC 1.13.99.1). Genes: B4U79_05018 (A0A443QGH8)
  myo-inositol + O2 = D-glucuronate + H2O + H(+) [RHEA:23696]
